# Biosynthesis of various plant secondary metabolites - Paucimonas lemoignei
KEGG pathway plg00999
Organism: Paucimonas lemoignei (Prokaryotes > Bacteria > Betaproteobacteria > Paucimonas)
The steps and any description are KEGG's general ones. This genome's genes are matched to them by orthology.
Class: Metabolism > Biosynthesis of other secondary metabolites

Reactions
* L-Methionine => S-Adenosyl-L-methionine. Orthophosphate + Diphosphate + S-Adenosyl-L-methionine <=> ATP + L-Methionine + H2O (R00177, EC 2.5.1.6). Catalysed by S-adenosylmethionine synthetase: metK (NCTC10937_00401).
* cis-beta-D-Glucosyl-2-hydroxycinnamate => cis-2-Hydroxycinnamate. cis-beta-D-Glucosyl-2-hydroxycinnamate + H2O <=> cis-2-Hydroxycinnamate + D-Glucose (R04998, EC 3.2.1.21). Catalysed by beta-glucosidase: bglB_2 (NCTC10937_03366), bglX (NCTC10937_01276), bglB_1 (NCTC10937_03134).
* 3-Dehydroshikimate => 3,5-Dehydroshikimate. 3-Dehydroshikimate + NADP+ <=> 3,5-Dehydroshikimate + NADPH + H+ (R12885, EC 1.1.1.25). Catalysed by shikimate dehydrogenase: aroE_1 (NCTC10937_00020).

Compounds on the reference map, across all species
S-Adenosyl-L-methionine; Acetyl-CoA; Oxaloacetate; L-Aspartate; L-Methionine; Phosphoenolpyruvate; L-Tryptophan; L-Phenylalanine; L-Tyrosine; Malonyl-CoA; Anthranilate; Agmatine; p-Coumaroyl-CoA; Chorismate; Prephenate; Caffeoyl-CoA; Geranylgeranyl diphosphate; Feruloyl-CoA; trans-Cinnamate; trans,trans-Farnesyl diphosphate; Indole; Shikimate; Coniferyl alcohol; Squalene; Bergaptol; Xanthotoxol; (S)-2,3-Epoxysqualene; 1-O-Galloyl-beta-D-glucose; 3-(2-Hydroxyphenyl)propanoate; Gallate; Scopolin; Bergapten; Scopoletin; trans-2-Hydroxycinnamate; Xanthotoxin; Isopimpinellin; Dihydrocoumarin; 3-Dehydroshikimate; 5-Hydroxyxanthotoxin; Indoleglycerol phosphate; p-Coumaroylagmatine; Pentagalloylglucose; DIMBOA-glucoside; trans-beta-D-Glucosyl-2-hydroxycinnamate; Nicotianamine; (+)-Pinoresinol; cis-2-Hydroxycinnamate; cis-beta-D-Glucosyl-2-hydroxycinnamate; Coumarin; Zeaxanthin; Dronabinol; Cannabidiol; Gramine; Hordatine A; Hordatine B; Crocetin; Crocin; beta-Amyrin; Echinocystic acid; Ginsenoside Rg1; Quillaic acid; Angelicin; Esculetin; Fraxetin; Marmesin; Psoralen; Scoparone; Umbelliferone; Deoxypodophyllotoxin; Dihydroanhydropodorhizol; Lariciresinol; Matairesinol; Cannabidiolic acid; Podophyllotoxin; 3-Hydroxyindolin-2-one; Indolin-2-one; 2'-Deoxymugineic acid; 3''-Deamino-3''-oxonicotianamine; Mugineic acid; 3-Epihydroxymugineic acid; 3-Epihydroxy-2'-deoxymugineic acid; HBOA; DIBOA; DIBOA-glucoside; Picrocrocin; Safranal; Oleanolic acid; trans-Crocetin (beta-D-glucosyl) (beta-D-gentibiosyl) ester; TRIBOA-glucoside; Isoscopoletin; Osthenol; Demethylsuberosin; Secoisolariciresinol; Feruloylagmatine; (+)-Columbianetin; Crocetin dialdehyde; (3S)-3-Hydroxycyclocitral; Dammarenediol-II; beta-D-Glucosyl crocetin; Bis(beta-D-glucosyl) crocetin; beta-D-Gentiobiosyl crocetin; Cannabigerolate; 3,5,7-Trioxododecanoyl-CoA; 2,4-Dihydroxy-6-pentylbenzoate; (-)-Lariciresinol; (-)-Pinoresinol; (+)-Secoisolariciresinol; Ginsenoside Rb1; Protopanaxadiol; Protopanaxatriol; Ginsenoside Rd; Ginsenoside Rg3; Ginsenoside F2; Ginsenoside F1; beta-Citraurin; Bursehernin; (-)-5'-Demethylyatein; Pluviatolide; 6-Hydroxyferuloyl-CoA; 3-(Aminomethyl)indole; (1H-Indol-3-yl)-N-methylmethanamine; Delta9-Tetrahydrocannabinolate; Sideretin; 2,4-Dihydroxycinnamoyl-CoA; Ginsenoside C-K; (20S)-Ginsenoside Rh2; Ginsenoside Rh1; Bergamottin; Epoxybergamottin; 6',7'-Dihydroxybergamottin; 3,5-Dehydroshikimate; 5,8-Dihydroxypsoralen; 8-Hydroxybergapten; 6,7,8-Trihydroxycoumarin; Quillaic acid 3-O-beta-D-glucuronide; Quillaic acid 3-O-beta-D-galactosyl-1,2-beta-D-glucuronide; Quillaic acid 3-O-beta-D-xylosyl-1,3-(beta-D-galactosyl-1,2)-beta-D-glucuronide; Quillaic acid 3-O-alpha-L-rhamnosyl-1,3-(beta-D-galactosyl-1,2)-beta-D-glucuronide; Quillaic acid 3-O-beta-D-xylosyl-1,3-(beta-D-galactosyl-1,2)-beta-D-glucuronide-28-O-beta-D-fucoside; Quillaic acid 3-O-alpha-L-rhamnosyl-1,3-(beta-D-galactosyl-1,2)-beta-D-glucuronide-28-O-beta-D-fucoside; Quillaic acid 3-O-beta-D-xylosyl-1,3-(beta-D-galactosyl-1,2)-beta-D-glucuronide-28-O-alpha-L-rhamnosyl-1,2-beta-D-fucoside; Quillaic acid 3-O-alpha-L-rhamnosyl-1,3-(beta-D-galactosyl-1,2)-beta-D-glucuronide-28-O-alpha-L-rhamnosyl-1,2-beta-D-fucoside; Quillaic acid 3-O-beta-D-xylosyl-1,3-(beta-D-galactosyl-1,2)-beta-D-glucuronide-28-O-beta-D-xylosyl-1,4-alpha-L-rhamnosyl-1,2-beta-D-fucoside; Quillaic acid 3-O-alpha-L-rhamnosyl-1,3-(beta-D-galactosyl-1,2)-beta-D-glucuronide-28-O-beta-D-xylosyl-1,4-alpha-L-rhamnosyl-1,2-beta-D-fucoside; Quillaic acid 3-O-beta-D-xylosyl-1,3-(beta-D-galactosyl-1,2)-beta-D-glucuronide-28-O-beta-D-xylosyl-1,3-beta-D-xylosyl-1,4-alpha-L-rhamnosyl-1,2-beta-D-fucoside; Quillaic acid 3-O-alpha-L-rhamnosyl-1,3-(beta-D-galactosyl-1,2)-beta-D-glucuronide-28-O-beta-D-xylosyl-1,3-beta-D-xylosyl-1,4-alpha-L-rhamnosyl-1,2-beta-D-fucoside; Quillaic acid 3-O-beta-D-xylosyl-1,3-(beta-D-galactosyl-1,2)-beta-D-glucuronide-28-O-beta-D-apiosyl-1,3-beta-D-xylosyl-1,4-alpha-L-rhamnosyl-1,2-beta-D-fucoside; Quillaic acid 3-O-alpha-L-rhamnosyl-1,3-(beta-D-galactosyl-1,2)-beta-D-glucuronide-28-O-beta-D-apiosyl-1,3-beta-D-xylosyl-1,4-alpha-L-rhamnosyl-1,2-beta-D-fucoside; Quillaic acid 3-O-beta-D-xylosyl-1,3-(beta-D-galactosyl-1,2)-beta-D-glucuronide 28-O-beta-D-apiosyl-1,3-beta-D-xylosyl-1,4-(beta-D-glucosyl-1,3)-alpha-L-rhamnosyl-1,2-(alpha-L-rhamnosyl-1,3)-4-O-acetyl-beta-D-fucoside

Related pathways
* Glycolysis / Gluconeogenesis; Citrate cycle (TCA cycle); Cysteine and methionine metabolism; Phenylalanine, tyrosine and tryptophan biosynthesis; Terpenoid backbone biosynthesis
